Pathway: Atrazine degradation - Rhodococcus coprophilus
KEGG pathway rcr00791
Organism: Rhodococcus coprophilus (Prokaryotes > Bacteria > Actinomycetota > Rhodococcus)
The steps and any description are KEGG's general ones. This genome's genes are matched to them by orthology.
Class: Metabolism > Xenobiotics biodegradation and metabolism

Reactions
  Urea => CO2. Urea + H2O <=> CO2 + 2 Ammonia (R00131, EC 3.5.1.5). Catalysed by urease subunit alpha: ureC (NCTC10994_00630); urease subunit beta: ureB (NCTC10994_00629); urease subunit gamma: ureA (NCTC10994_00627).
  Urea => Urea-1-carboxylate. ATP + Urea + HCO3- <=> ADP + Orthophosphate + Urea-1-carboxylate (R00774, EC 6.3.4.6). Catalysed by urea/guanidine carboxylase: NCTC10994_01344, accA1_2 (NCTC10994_03486).
  Urea-1-carboxylate => CO2. Urea-1-carboxylate + H2O <=> 2 CO2 + 2 Ammonia (R00005, EC 3.5.1.54). Catalysed by allophanate hydrolase: gatA_3 (NCTC10994_03485).
  Urea => HCO3-. Urea + 2 H2O <=> HCO3- + 2 Ammonia (R13420, EC 3.5.1.5). Catalysed by urease subunit alpha: ureC; urease subunit beta: ureB; urease subunit gamma: ureA.
  ATP + Guanidine + HCO3- <=> ADP + Orthophosphate + Carboxyguanidine (R13626, EC 6.3.4.26). Catalysed by urea/guanidine carboxylase: NCTC10994_01344, accA1_2.
  Carboxyguanidine + H2O <=> Urea-1-carboxylate + Ammonia (R13628, EC 3.5.1.140). Catalysed by carboxyguanidine deiminase: NCTC10994_01346; carboxyguanidine deiminase: NCTC10994_01345.
